L-arginine biosynthesis in Thermus arciformis

Class: Amino-acid biosynthesis. Proteins placed by automatic annotation (unreviewed entries).

Sub-pathway: N(2)-acetyl-L-ornithine from L-glutamate
Step 1 of 4: amino-acid N-acetyltransferase (EC 2.3.1.1); glutamate N-acetyltransferase (EC 2.3.1.35). Genes: argJ (SAMN04488243_103106, A0A1G7DSB6)
  L-glutamate + acetyl-CoA = N-acetyl-L-glutamate + CoA + H(+) [RHEA:24292]
  N(2)-acetyl-L-ornithine + L-glutamate = N-acetyl-L-glutamate + L-ornithine [RHEA:15349]
Step 2 of 4: acetylglutamate kinase (EC 2.7.2.8). Genes: argB (SAMN04488243_10252, A0A1G7D8Y7)
  N-acetyl-L-glutamate + ATP = N-acetyl-L-glutamyl 5-phosphate + ADP [RHEA:14629]
Step 3 of 4: N-acetyl-gamma-glutamyl-phosphate reductase (EC 1.2.1.38). Genes: argC (SAMN04488243_103105, A0A1G7DS47)
  N-acetyl-L-glutamate 5-semialdehyde + phosphate + NADP(+) = N-acetyl-L-glutamyl 5-phosphate + NADPH + H(+) [RHEA:21588]
Step 4 of 4: acetylornithine transaminase (EC 2.6.1.11). Genes: argD (SAMN04488243_10822, A0A1G7F8W9)
  N(2)-acetyl-L-ornithine + 2-oxoglutarate = N-acetyl-L-glutamate 5-semialdehyde + L-glutamate [RHEA:18049]

Sub-pathway: carbamoyl phosphate from bicarbonate
Step 1 of 1: carbamoyl-phosphate synthase (glutamine-hydrolyzing) (EC 6.3.5.5). Genes: carA (SAMN04488243_13915, A0A1G7JYI3)
  hydrogencarbonate + L-glutamine + 2 ATP + H2O = carbamoyl phosphate + L-glutamate + 2 ADP + phosphate + 2 H(+) [RHEA:18633]
  L-glutamine + H2O = L-glutamate + NH4(+) [RHEA:15889]
Step 1 of 1: carbamoyl-phosphate synthase (glutamine-hydrolyzing) (EC 6.3.5.5); carbamoyl-phosphate synthase (ammonia) (EC 6.3.4.16). Genes: carB (SAMN04488243_11850, A0A1G7HC06)
  hydrogencarbonate + L-glutamine + 2 ATP + H2O = carbamoyl phosphate + L-glutamate + 2 ADP + phosphate + 2 H(+) [RHEA:18633]
  hydrogencarbonate + NH4(+) + 2 ATP = carbamoyl phosphate + 2 ADP + phosphate + 2 H(+) [RHEA:18029]

Sub-pathway: L-arginine from L-ornithine and carbamoyl phosphate
Step 2 of 3: argininosuccinate synthase (EC 6.3.4.5). Genes: argG (SAMN04488243_13910, A0A1G7JYC8)
  L-citrulline + L-aspartate + ATP = 2-(N(omega)-L-arginino)succinate + AMP + diphosphate + H(+) [RHEA:10932]
Step 3 of 3: argininosuccinate lyase (EC 4.3.2.1). Genes: argH (SAMN04488243_13911, A0A1G7JY77)
  2-(N(omega)-L-arginino)succinate = fumarate + L-arginine [RHEA:24020]

Not placed at a step:
Other members. Genes: argR (SAMN04488243_10159, A0A1G7CLR6), SAMN04488243_1088 (A0A1G7F7E8)
